Thiamine diphosphate biosynthesis in Methylobacterium tarhaniae

Class: Cofactor biosynthesis. Proteins placed by automatic annotation (unreviewed entries).

Sub-pathway: thiamine phosphate from 4-amino-2-methyl-5-diphosphomethylpyrimidine and 4-methyl-5-(2-phosphoethyl)-thiazole
Step 1 of 1: thiamine phosphate synthase (EC 2.5.1.3). Genes: thiE (VQ03_28030, A0A0J6S6J5)
  2-(2-carboxy-4-methylthiazol-5-yl)ethyl phosphate + 4-amino-2-methyl-5-(diphosphooxymethyl)pyrimidine + 2 H(+) = thiamine phosphate + CO2 + diphosphate [RHEA:47848]
  2-[(2R,5Z)-2-carboxy-4-methylthiazol-5(2H)-ylidene]ethyl phosphate + 4-amino-2-methyl-5-(diphosphooxymethyl)pyrimidine + 2 H(+) = thiamine phosphate + CO2 + diphosphate [RHEA:47844]
  4-methyl-5-(2-phosphooxyethyl)-thiazole + 4-amino-2-methyl-5-(diphosphooxymethyl)pyrimidine + H(+) = thiamine phosphate + diphosphate [RHEA:22328]

Sub-pathway: thiamine diphosphate from thiamine phosphate
Step 1 of 1: thiamine-phosphate kinase (EC 2.7.4.16). Genes: thiL (VQ03_03510, A0A0J6TFC6)
  thiamine phosphate + ATP = thiamine diphosphate + ADP [RHEA:15913]

Not placed at a step:
Member: thiazole synthase (EC 2.8.1.10). Genes: thiG (VQ03_03045, A0A0J6TF22)
  [ThiS sulfur-carrier protein]-C-terminal-Gly-aminoethanethioate + 2-iminoacetate + 1-deoxy-D-xylulose 5-phosphate = [ThiS sulfur-carrier protein]-C-terminal Gly-Gly + 2-[(2R,5Z)-2-carboxy-4-methylthiazol-5(2H)-ylidene]ethyl phosphate + 2 H2O + H(+) [RHEA:26297]
Other members. Genes: VQ03_28025 (A0A0J6SAY2), VQ03_03035 (A0A0J6TF08)
